Organism: Populus trichocarpa
Source: PlantGSEA

Genes (1):
- Potri.001G349400

Set: KEGG_CCR4-NOT_TRANSCRIPTION_COMPLEX_SUBUNIT_2
CCR4-NOT transcription complex subunit 2
